A/V-type ATP synthase in Halorhabdus tiamatea SARL4B

Genome GCF_000470655.1 (Euryarchaeota); 8 of 8 orthologous groups present.

- NtpA, Archaeal/vacuolar-type H+-ATPase catalytic subunit A/Vma1 (COG1155; EC 7.1.2.2): HTIA_RS07930 (WP_008527640.1, 587 aa)
  ATP + H2O + 4 H(+)(in) = ADP + phosphate + 5 H(+)(out)
- NtpB, Archaeal/vacuolar-type H+-ATPase subunit B/Vma2 (COG1156; EC 7.1.2.2): HTIA_RS07925 (WP_020936222.1, 469 aa)
  ATP + H2O + 4 H(+)(in) = ADP + phosphate + 5 H(+)(out)
- NtpI, Archaeal/vacuolar-type H+-ATPase subunit I/STV1 (COG1269; EC 7.1.2.2): HTIA_RS07955 (WP_008527635.1, 745 aa)
  ATP + H2O + 4 H(+)(in) = ADP + phosphate + 5 H(+)(out)
- NtpE, Archaeal/vacuolar-type H+-ATPase subunit E/Vma4 (COG1390; EC 7.1.2.2): HTIA_RS07945 (WP_008527637.1, 208 aa)
  ATP + H2O + 4 H(+)(in) = ADP + phosphate + 5 H(+)(out)
- NtpD, Archaeal/vacuolar-type H+-ATPase subunit D/Vma8 (COG1394; EC 7.1.2.2): HTIA_RS07900 (WP_008527653.1, 225 aa)
  ATP + H2O + 4 H(+)(in) = ADP + phosphate + 5 H(+)(out)
- NtpF, Archaeal/vacuolar-type H+-ATPase subunit F/Vma7 (COG1436; EC 7.1.2.2): HTIA_RS07935 (WP_008527639.1, 107 aa)
  ATP + H2O + 4 H(+)(in) = ADP + phosphate + 5 H(+)(out)
- NtpC, Archaeal/vacuolar-type H+-ATPase subunit C/Vma6 (COG1527; EC 7.1.2.2): HTIA_RS07940 (WP_008527638.1, 358 aa)
  ATP + H2O + 4 H(+)(in) = ADP + phosphate + 5 H(+)(out)
- NtpH, Archaeal/vacuolar-type H+-ATPase subunit H (COG2811; EC 7.1.2.2): HTIA_RS07960 (WP_008527634.1, 110 aa)
  ATP + H2O + 4 H(+)(in) = ADP + phosphate + 5 H(+)(out)
